1D-myo-inositol hexakisphosphate biosynthesis I (from Ins(1,4,5)P3)

Organism: Saccharomyces cerevisiae S288C
Source: YeastCyc 27.5
This pathway was predicted computationally in this organism.

Identifier: PWY-6361
Synonyms: phytate biosynthesis
Pathway class: Phytate Biosynthesis
Linked pathways: phytate -> inositol diphosphates biosynthesis; D-myo-inositol (1,4,5)-trisphosphate -> D-myo-inositol (1,4,5)-trisphosphate biosynthesis
Evidence: computational

Steps:
1. D-myo-inositol (1,4,5)-trisphosphate + ATP => H+ + D-myo-inositol (1,3,4,5)-tetrakisphosphate + ADP (EC 2.7.1.127; 2.7.1.127-RXN)
   enzyme: inositol 1,4,5-trisphosphate 3-kinase, encoded by ARG82 (YDR173C)
2. D-myo-inositol (1,4,5)-trisphosphate + ATP => H+ + D-myo-inositol (1,4,5,6)-tetrakisphosphate + ADP (EC 2.7.1.151; 2.7.1.151-RXN)
   part of the overall reaction D-myo-inositol (1,4,5)-trisphosphate + 2 ATP => D-myo-inositol 1,3,4,5,6-pentakisphosphate + 2 ADP + 2 H+
   enzyme: ARGRIII inositol polyphosphate multikinase, encoded by ARG82 (YDR173C); evidence: computational, PMID 15189570
3. D-myo-inositol (1,4,5,6)-tetrakisphosphate + ATP => H+ + D-myo-inositol 1,3,4,5,6-pentakisphosphate + ADP (EC 2.7.1.151; RXN-7162)
   enzyme: inositol-1,4,5,6-tetrakisphosphate 3-kinase, encoded by ARG82 (YDR173C); evidence: experimental, PMID 10683435
4. D-myo-inositol (1,3,4,5)-tetrakisphosphate + ATP => H+ + D-myo-inositol 1,3,4,5,6-pentakisphosphate + ADP (EC 2.7.1.151; RXN-7184)
   enzyme: inositol-1,3,4,5-tetrakisphosphate 6-kinase, encoded by ARG82 (YDR173C); evidence: experimental, PMID 10683435
   follows step 1
5. ATP + D-myo-inositol 1,3,4,5,6-pentakisphosphate => ADP + phytate + H+ (EC 2.7.1.158; RXN-7163)
   enzyme: inositol (1,3,4,5,6)-pentakisphosphate 2-kinase, encoded by IPK1 (YDR315C); Km ATP 63 µM, D-myo-inositol 1,3,4,5,6-pentakisphosphate 0.6 µM; evidence: experimental, PMID 10960485
   enzyme: inositol polyphosphate kinase, encoded by KCS1 (YDR017C)
   enzyme: inositol polyphosphate kinase, encoded by VIP1 (YLR410W); evidence: computational, PMID 15189570
   follows step 3

Genes (4): ARG82, IPK1, KCS1, VIP1
